Pathway: Glycolysis / Gluconeogenesis - Oceaniradius stylonematis
KEGG pathway ost00010
Organism: Oceaniradius stylonematis (Prokaryotes > Bacteria > Alphaproteobacteria > Oceaniradius)
Genes are placed on KEGG's reference pathway by orthology. The organism may not use every step.
Class: Metabolism > Carbohydrate metabolism

Glycolysis (Embden-Meyerhof pathway), glucose => pyruvate (module M00001, complete in this genome)
(1) alpha-D-Glucose => alpha-D-Glucose 6-phosphate. ATP + alpha-D-Glucose <=> ADP + alpha-D-Glucose 6-phosphate (R01786, EC 2.7.1.2). Catalysed by glucokinase: ABWH87_18050.
(2) alpha-D-Glucose 6-phosphate <=> D-Fructose 6-phosphate (R13199, EC 5.3.1.9). Catalysed by glucose-6-phosphate isomerase: pgi (ABWH87_02575).
(3) D-Fructose 6-phosphate => D-Fructose 1,6-bisphosphate. ATP + D-Fructose 6-phosphate <=> ADP + D-Fructose 1,6-bisphosphate (R00756, EC 2.7.1.11). Catalysed by 6-phosphofructokinase 2: ABWH87_09285.
(4) D-Fructose 1,6-bisphosphate <=> Glycerone phosphate + D-Glyceraldehyde 3-phosphate (R01068, EC 4.1.2.13). Catalysed by fructose-bisphosphate aldolase, class I: ABWH87_13805.
(5) Glycerone phosphate <=> D-Glyceraldehyde 3-phosphate. D-Glyceraldehyde 3-phosphate <=> Glycerone phosphate (R01015, EC 5.3.1.1). Catalysed by triosephosphate isomerase (TIM): tpiA (ABWH87_08920).
(6) D-Glyceraldehyde 3-phosphate <=> 3-Phospho-D-glyceroyl phosphate. D-Glyceraldehyde 3-phosphate + Orthophosphate + NAD+ <=> 3-Phospho-D-glyceroyl phosphate + NADH + H+ (R01061, EC 1.2.1.12, 1.2.1.59). Catalysed by glyceraldehyde 3-phosphate dehydrogenase (phosphorylating): gap (ABWH87_13820); glyceraldehyde-3-phosphate dehydrogenase (NAD(P)+) (phosphorylating): ABWH87_15010. Alternatively: D-Glyceraldehyde 3-phosphate + Orthophosphate + NADP+ <=> 3-Phospho-D-glyceroyl phosphate + NADPH + H+ (R01063, EC 1.2.1.59). Catalysed by glyceraldehyde-3-phosphate dehydrogenase (NAD(P)+) (phosphorylating): ABWH87_15010.
(7) 3-Phospho-D-glyceroyl phosphate <=> 3-Phospho-D-glycerate. ATP + 3-Phospho-D-glycerate <=> ADP + 3-Phospho-D-glyceroyl phosphate (R01512, EC 2.7.2.3). Catalysed by phosphoglycerate kinase: ABWH87_13815.
(8) 3-Phospho-D-glycerate <=> 2-Phospho-D-glycerate. 2-Phospho-D-glycerate <=> 3-Phospho-D-glycerate (R01518, EC 5.4.2.11). Catalysed by 2,3-bisphosphoglycerate-dependent phosphoglycerate mutase: ABWH87_18035.
(9) 2-Phospho-D-glycerate <=> Phosphoenolpyruvate. 2-Phospho-D-glycerate <=> Phosphoenolpyruvate + H2O (R00658, EC 4.2.1.11). Catalysed by enolase 1/2/3: eno (ABWH87_08860).
(10) Phosphoenolpyruvate => Pyruvate. ATP + Pyruvate <=> ADP + Phosphoenolpyruvate (R00200, EC 2.7.1.40). Catalysed by pyruvate kinase: pyk (ABWH87_14100).

Gluconeogenesis, oxaloacetate => fructose-6P (module M00003, complete in this genome)
(1) Oxaloacetate => Phosphoenolpyruvate. ATP + Oxaloacetate <=> ADP + Phosphoenolpyruvate + CO2 (R00341, EC 4.1.1.49). Catalysed by phosphoenolpyruvate carboxykinase (ATP): ABWH87_00125.
(2) Phosphoenolpyruvate <=> 2-Phospho-D-glycerate. Reaction R00658 (eno), as in step 9 of module M00001.
(3) 2-Phospho-D-glycerate <=> 3-Phospho-D-glycerate. Reaction R01518 (ABWH87_18035), as in step 8 of module M00001.
(4) 3-Phospho-D-glycerate <=> 3-Phospho-D-glyceroyl phosphate. Reaction R01512 (ABWH87_13815), as in step 7 of module M00001.
(5) 3-Phospho-D-glyceroyl phosphate <=> D-Glyceraldehyde 3-phosphate. Reaction R01061 (gap, ABWH87_15010), as in step 6 of module M00001. Alternatively: Reaction R01063 (ABWH87_15010), as in step 6 of module M00001.
(6) D-Glyceraldehyde 3-phosphate <=> Glycerone phosphate. Reaction R01015 (tpiA), as in step 5 of module M00001.
(7) Glycerone phosphate + D-Glyceraldehyde 3-phosphate <=> D-Fructose 1,6-bisphosphate. Reaction R01068 (ABWH87_13805), as in step 4 of module M00001.
(8) D-Fructose 1,6-bisphosphate => D-Fructose 6-phosphate. D-Fructose 1,6-bisphosphate + H2O <=> D-Fructose 6-phosphate + Orthophosphate (R00762, EC 3.1.3.11). Catalysed by fructose-1,6-bisphosphatase II / sedoheptulose-1,7-bisphosphatase: glpX (ABWH87_08370).

Further reactions
  Pyruvate + Thiamin diphosphate => 2-(alpha-Hydroxyethyl)thiamine diphosphate. Pyruvate + Thiamin diphosphate <=> 2-(alpha-Hydroxyethyl)thiamine diphosphate + CO2 (R00014, EC 1.2.4.1). Catalysed by pyruvate dehydrogenase E1 component subunit alpha: pdhA (ABWH87_08850).
  2-(alpha-Hydroxyethyl)thiamine diphosphate + Enzyme N6-(lipoyl)lysine <=> [Dihydrolipoyllysine-residue acetyltransferase] S-acetyldihydrolipoyllysine + Thiamin diphosphate (R03270, EC 1.2.4.1). Catalysed by pyruvate dehydrogenase E1 component subunit alpha: pdhA.
  [Dihydrolipoyllysine-residue acetyltransferase] S-acetyldihydrolipoyllysine <=> Acetyl-CoA + Enzyme N6-(dihydrolipoyl)lysine. Acetyl-CoA + Enzyme N6-(dihydrolipoyl)lysine <=> CoA + [Dihydrolipoyllysine-residue acetyltransferase] S-acetyldihydrolipoyllysine (R02569, EC 2.3.1.12). Catalysed by pyruvate dehydrogenase E2 component (dihydrolipoyllysine-residue acetyltransferase): ABWH87_08840, ABWH87_13250.
  Enzyme N6-(dihydrolipoyl)lysine <=> Enzyme N6-(lipoyl)lysine. Enzyme N6-(dihydrolipoyl)lysine + NAD+ <=> Enzyme N6-(lipoyl)lysine + NADH + H+ (R07618, EC 1.8.1.4). Catalysed by dihydrolipoyl dehydrogenase: lpdA (ABWH87_03070), lpdA (ABWH87_08830), lpdA (ABWH87_15860).
  alpha-D-Glucose <=> beta-D-Glucose (R01602, EC 5.1.3.3). Catalysed by aldose 1-epimerase: ABWH87_04740.
  beta-D-Glucose => beta-D-Glucose 6-phosphate. ATP + beta-D-Glucose <=> ADP + beta-D-Glucose 6-phosphate (R01600, EC 2.7.1.2). Catalysed by glucokinase: ABWH87_18050.
  alpha-D-Glucose 6-phosphate <=> beta-D-Glucose 6-phosphate (R02739, EC 5.3.1.9). Catalysed by glucose-6-phosphate isomerase: pgi.
  alpha-D-Glucose 6-phosphate <=> beta-D-Fructose 6-phosphate (R02740, EC 5.3.1.9). Catalysed by glucose-6-phosphate isomerase: pgi.
  Pyruvate <=> Phosphoenolpyruvate. ATP + Pyruvate + H2O <=> AMP + Phosphoenolpyruvate + Orthophosphate (R00199, EC 2.7.9.2). Catalysed by pyruvate, water dikinase: ABWH87_04110, ABWH87_04140, ppsA (ABWH87_09235).
  Pyruvate <=> Phosphoenolpyruvate. ATP + Pyruvate + Orthophosphate <=> AMP + Phosphoenolpyruvate + Diphosphate (R00206, EC 2.7.9.1). Catalysed by pyruvate, orthophosphate dikinase: ppdK (ABWH87_03995).
  Acetate => Acetyl-CoA. ATP + Acetate + CoA <=> AMP + Diphosphate + Acetyl-CoA (R00235, EC 6.2.1.1). Catalysed by acetyl-CoA synthetase: ABWH87_07610, acsA (ABWH87_13240), ABWH87_15570, acs (ABWH87_16495).
  Acetaldehyde <=> Acetate. Acetaldehyde + NAD+ + H2O <=> Acetate + NADH + H+ (R00710, EC 1.2.1.3). Catalysed by aldehyde dehydrogenase (NAD+): ABWH87_00615, ABWH87_02200, ABWH87_02880, ABWH87_03175, ABWH87_14710.
  (S)-Lactate <=> Pyruvate. (S)-Lactate + NAD+ <=> Pyruvate + NADH + H+ (R00703, EC 1.1.1.27). Catalysed by L-lactate dehydrogenase: ABWH87_06480.
  Ethanol <=> Acetaldehyde. Ethanol + NAD+ <=> Acetaldehyde + NADH + H+ (R00754, EC 1.1.1.1). Catalysed by S-(hydroxymethyl)glutathione dehydrogenase / alcohol dehydrogenase: ABWH87_04535.
  D-Glucose 1-phosphate <=> alpha-D-Glucose 6-phosphate (R00959, EC 5.4.2.2). Catalysed by phosphomannomutase / phosphoglucomutase: ABWH87_04155.

Other genes on the map
  ABWH87_03200: alpha-ketoacid dehydrogenase subunit beta [K21417; EC 1.1.1.-]
  ABWH87_04545
  ABWH87_11380
  pdhA (ABWH87_13245): (GenBank) pyruvate dehydrogenase (acetyl-transferring) E1 component subunit alpha [K11381; EC 1.2.4.4]

Modules complete in this genome
  Glycolysis, core module involving three-carbon compounds (M00002)
  Gluconeogenesis, oxaloacetate => fructose-6P (M00003)
  Glycolysis (Embden-Meyerhof pathway), glucose => pyruvate (M00001)
